MapMan bin: Nucleotide metabolism > purines > GMP biosynthesis > AMP deaminase activities > N6-methylated-AMP deaminase (MAPDA/ADAL)
Species: Capsicum annuum
Database: MapMan bin assignment (PLAZA 5.0)
Identifier: 6.1.2.1.2
Parent bin: Nucleotide metabolism > purines > GMP biosynthesis > AMP deaminase activities

Genes assigned to this bin (1):
- CAN.G105.13
